Organism: Fusarium langsethiae. Proteins placed by automatic annotation (unreviewed entries).

Other members. Genes: FLAG1_07811 (A0A0M9ETG3), FLAG1_07237 (A0A0M9EU20), FLAG1_07613 (A0A0M9EU43), FLAG1_05459 (A0A0M9EX90), FLAG1_03823 (A0A0M9F009), FLAG1_02429 (A0A0M9F2K7), FLAG1_02284 (A0A0M9F355), FLAG1_01747 (A0A0M9F3J1), FLAG1_01313 (A0A0M9F491), FLAG1_07901 (A0A0N0DD72), FLAG1_07380 (A0A0N0DDI9), FLAG1_06695 (A0A0N0DE05), FLAG1_03879 (A0A0N0DFX8), FLAG1_03475 (A0A0N0DG58), FLAG1_01925 (A0A0N0DH90), FLAG1_04407 (A0A0N0V7F2)

Pathway: protein ubiquitination (protein modification) in Fusarium langsethiae.
